Aminoacyl-tRNA synthetases in Parasaccharibacter apium G7 7 3c

Genome GCF_002079945.1 (Alphaproteobacteria); 22 of 26 orthologous groups present.

- AlaS, Alanyl-tRNA synthetase (COG0013; EC 6.1.1.7): B6V90_RS05900 (WP_081562997.1, 879 aa)
- ArgS, Arginyl-tRNA synthetase (COG0018; EC 6.1.1.19): B6V90_RS05750 (WP_232317292.1, 586 aa)
- AspS, Aspartyl-tRNA synthetase (COG0173; EC 6.1.1.12): B6V90_RS05725 (WP_043560765.1, 606 aa)
- CysS, Cysteinyl-tRNA synthetase (COG0215; EC 6.1.1.16): B6V90_RS05845 (WP_081562993.1, 462 aa)
- GatA, Asp-tRNAAsn/Glu-tRNAGln amidotransferase A subunit or related amidase (COG0154; EC 6.3.5.7): B6V90_RS07090 (WP_081563115.1, 495 aa)
- GatB, Asp-tRNAAsn/Glu-tRNAGln amidotransferase B subunit (COG0064): B6V90_RS07095 (WP_081563116.1, 486 aa)
- GatC, Asp-tRNAAsn/Glu-tRNAGln amidotransferase C subunit (COG0721): B6V90_RS07085 (WP_043560260.1, 95 aa)
- GlyS, Glycyl-tRNA synthetase beta subunit (COG0751; EC 6.1.1.14): B6V90_RS05700 (WP_081562977.1, 701 aa)
- GlyQ, Glycyl-tRNA synthetase alpha subunit (COG0752; EC 6.1.1.14): B6V90_RS05705 (WP_081562978.1, 298 aa)
- HisS, Histidyl-tRNA synthetase (COG0124; EC 6.1.1.21): B6V90_RS08025 (WP_043559956.1, 416 aa)
- IleS, Isoleucyl-tRNA synthetase (COG0060; EC 6.1.1.5): B6V90_RS04980 (WP_081562908.1, 989 aa)
- LeuS, Leucyl-tRNA synthetase (COG0495; EC 6.1.1.4): B6V90_RS02885 (WP_043558300.1, 871 aa)
- LysS, Lysyl-tRNA synthetase (class I) (COG1384; EC 6.1.1.6): B6V90_RS06420 (WP_081563049.1, 540 aa)
- MetG, Methionyl-tRNA synthetase (COG0143; EC 6.1.1.10): B6V90_RS07940 (WP_043559982.1, 513 aa)
- PheS, Phenylalanyl-tRNA synthetase alpha subunit (COG0016; EC 6.1.1.20): B6V90_RS08900 (WP_043557925.1, 356 aa)
- PheT, Phenylalanyl-tRNA synthetase beta subunit (COG0072; EC 6.1.1.20): B6V90_RS08905 (WP_081563288.1, 822 aa)
- ProS, Prolyl-tRNA synthetase (COG0442; EC 6.1.1.15): B6V90_RS08140 (WP_081563225.1, 438 aa)
- SerS, Seryl-tRNA synthetase (COG0172; EC 6.1.1.11): B6V90_RS05780 (WP_081562986.1, 421 aa)
- TrpS, Tryptophanyl-tRNA synthetase (COG0180; EC 6.1.1.2): B6V90_RS08915 (WP_081563501.1, 329 aa)
- TyrS, Tyrosyl-tRNA synthetase (COG0162; EC 6.1.1.1): B6V90_RS01930 (WP_081563367.1, 416 aa)
- ThrS, Threonyl-tRNA synthetase (COG0441; EC 6.1.1.3): B6V90_RS04030 (WP_043557991.1, 648 aa)
- ValS, Valyl-tRNA synthetase (COG0525; EC 6.1.1.9): B6V90_RS07415 (WP_081563475.1, 901 aa)
Not found in this genome: AsnS (COG0017), GRS1 (COG0423), LysU (COG1190), SepRS (COG2024)
